A KEGG organism pathway
Organism: Sulfurisphaera javensis (Prokaryotes > Archaea > Thermoproteota > Sulfurisphaera)
Derived from the reference map by orthology, which does not show that the pathway is active here.
Only part of this genome's gene assignments is listed here.

Reactions
* Glutathione => Cys-Gly + L-Glutamate. Glutathione + H2O <=> Cys-Gly + L-Glutamate (R00494, EC 3.4.19.13). Catalysed by gamma-glutamyltranspeptidase / glutathione hydrolase: SJAV_06980.
* Glutathione + L-Amino acid => (5-L-Glutamyl)-L-amino acid + Cys-Gly. Glutathione + L-Amino acid <=> Cys-Gly + (5-L-Glutamyl)-L-amino acid (R01262, EC 2.3.2.2). Catalysed by gamma-glutamyltranspeptidase / glutathione hydrolase: SJAV_06980.
* R-S-Glutathione => R-S-Cysteinylglycine + L-Glutamate. R-S-Glutathione + H2O <=> R-S-Cysteinylglycine + L-Glutamate (R03916, EC 2.3.2.2). Catalysed by gamma-glutamyltranspeptidase / glutathione hydrolase: SJAV_06980.
* NADP+ => NADPH. Isocitrate + NADP+ <=> 2-Oxoglutarate + CO2 + NADPH + H+ (R00267, EC 1.1.1.42). Catalysed by isocitrate dehydrogenase: SJAV_05110.
* Putrescine => Spermidine. S-Adenosylmethioninamine + Putrescine <=> 5'-Methylthioadenosine + Spermidine (R01920, EC 2.5.1.16). Catalysed by spermidine synthase: speE (SJAV_13370).
* Cadaverine => Aminopropylcadaverine. S-Adenosylmethioninamine + Cadaverine <=> 5'-Methylthioadenosine + Aminopropylcadaverine (R08359, EC 2.5.1.16). Catalysed by spermidine synthase: speE.

This pathway is Glutathione metabolism - Sulfurisphaera javensis.
KEGG pathway sjv00480
Class: Metabolism > Metabolism of other amino acids
